L-proline degradation into L-glutamate in Sediminicurvatus halobius

Class: Amino-acid degradation. Proteins placed by automatic annotation (unreviewed entries).

Sub-pathway: L-glutamate from L-proline
Step 2 of 2: L-glutamate gamma-semialdehyde dehydrogenase (EC 1.2.1.88); proline dehydrogenase (EC 1.5.5.2). Genes: DEM34_06510 (A0A2U2N3R8)
  L-glutamate 5-semialdehyde + NAD(+) + H2O = L-glutamate + NADH + 2 H(+) [RHEA:30235]
  L-proline + a quinone = (S)-1-pyrroline-5-carboxylate + a quinol + H(+) [RHEA:23784]
